Organism: Arabidopsis thaliana
Source: MapMan bin assignment (PLAZA 5.0)

Genes assigned to this bin (1):
- HCF173 (high chlorophyll fluorescence phenotype 173)

MapMan bin: Photosynthesis > photophosphorylation > photosystem II > assembly > psbA-translation activator (HCF173)
Identifier: 1.1.1.3.19
Parent bin: Photosynthesis > photophosphorylation > photosystem II > assembly
